NAD(+) biosynthesis in Spirodela intermedia

Class: Cofactor biosynthesis. Proteins placed by automatic annotation (unreviewed entries).

Sub-pathway: iminoaspartate from L-aspartate (oxidase route)
Step 1 of 1: L-aspartate oxidase (EC 1.4.3.16). Genes: SI8410_06008220 (A0A7I8KKP6)
  L-aspartate + O2 = iminosuccinate + H2O2 [RHEA:25876]

Sub-pathway: nicotinate D-ribonucleotide from nicotinate
Step 1 of 1: nicotinate phosphoribosyltransferase (EC 6.3.4.21). Genes: SI8410_11015150 (A0A7I8L3U0)
  5-phospho-alpha-D-ribose 1-diphosphate + nicotinate + ATP + H2O = nicotinate beta-D-ribonucleotide + ADP + phosphate + diphosphate [RHEA:36163]

Sub-pathway: quinolinate from iminoaspartate
Step 1 of 1: quinolinate synthase (EC 2.5.1.72). Genes: SI8410_11015531 (A0A7I8L4D3)
  iminosuccinate + dihydroxyacetone phosphate = quinolinate + phosphate + 2 H2O + H(+) [RHEA:25888]

Sub-pathway: nicotinate D-ribonucleotide from quinolinate
Step 1 of 1: nicotinate-nucleotide diphosphorylase (carboxylating) (EC 2.4.2.19). Genes: SI8410_02002552 (A0A7I8K2V8)
  nicotinate beta-D-ribonucleotide + CO2 + diphosphate = quinolinate + 5-phospho-alpha-D-ribose 1-diphosphate + 2 H(+) [RHEA:12733]

Sub-pathway: deamido-NAD(+) from nicotinate D-ribonucleotide
Step 1 of 1: nicotinate-nucleotide adenylyltransferase (EC 2.7.7.18); nicotinamide-nucleotide adenylyltransferase (EC 2.7.7.1). Genes: SI8410_16020362 (A0A7I8LKB5)
  nicotinate beta-D-ribonucleotide + ATP + H(+) = deamido-NAD(+) + diphosphate [RHEA:22860]
  beta-nicotinamide D-ribonucleotide + ATP + H(+) = diphosphate + NAD(+) [RHEA:21360]

Sub-pathway: NAD(+) from deamido-NAD(+) (L-Gln route)
Step 1 of 1: NAD(+) synthase (glutamine-hydrolyzing) (EC 6.3.5.1). Genes: SI8410_05007279 (A0A7I8KH92)
  deamido-NAD(+) + L-glutamine + ATP + H2O = L-glutamate + AMP + diphosphate + NAD(+) + H(+) [RHEA:24384]
